Lipid A biosynthesis in Thiosulfatimonas sediminis aks77

Genome GCF_011398355.1 (Gammaproteobacteria); 9 of 9 orthologous groups present.

- LpxA, Acyl-[acyl carrier protein]--UDP-N-acetylglucosamine O-acyltransferase (COG1043; EC 2.3.1.129): HRR27_RS06460 (WP_173272027.1, 256 aa)
- LpxC, UDP-3-O-acyl-N-acetylglucosamine deacetylase (COG0774; EC 3.5.1.108): HRR27_RS09630 (WP_173274304.1, 305 aa)
- LpxD, UDP-3-O-[3-hydroxymyristoyl] glucosamine N-acyltransferase (COG1044; EC 2.3.1.191): HRR27_RS04500 (WP_173271306.1, 209 aa), HRR27_RS06450 (WP_173272024.1, 342 aa)
- LpxB, Lipid A disaccharide synthetase (COG0763; EC 2.4.1.182): HRR27_RS06465 (WP_243830801.1, 407 aa)
- LpxK, Tetraacyldisaccharide-1-P 4'-kinase (Lipid A 4'-kinase) (COG1663; EC 2.7.1.130): HRR27_RS07540 (WP_173272423.1, 341 aa)
- KdsA, 3-deoxy-D-manno-octulosonic acid (KDO) 8-phosphate synthase (COG2877; EC 2.5.1.55): HRR27_RS06550 (WP_173272057.1, 279 aa)
- KdsB, CMP-2-keto-3-deoxyoctulosonic acid synthetase (COG1212; EC 2.7.7.38): HRR27_RS07530 (WP_173272419.1, 256 aa)
- KdtA, 3-deoxy-D-manno-octulosonic-acid transferase (COG1519; EC 2.4.99.12;EC 2.4.99.13): HRR27_RS02230 (WP_173270282.1, 424 aa)
- LpxP, Palmitoleoyl-ACP: Kdo2-lipid-IV acyltransferase (COG1560; EC 2.3.1.242): HRR27_RS01205 (WP_173269644.1, 305 aa), HRR27_RS10165 (WP_243830824.1, 315 aa)
